Phosphatidylglycerol biosynthesis in Marinobacter adhaerens

Class: Phospholipid metabolism. Proteins placed by automatic annotation (unreviewed entries).

Sub-pathway: phosphatidylglycerol from CDP-diacylglycerol
Step 2 of 2: phosphatidylglycerophosphatase (EC 3.1.3.27). Genes: HLV39_14230 (A0A851I3F4)
  a 1,2-diacyl-sn-glycero-3-phospho-(1'-sn-glycero-3'-phosphate) + H2O = a 1,2-diacyl-sn-glycero-3-phospho-(1'-sn-glycerol) + phosphate [RHEA:33751]
